Thiamine diphosphate biosynthesis in Thermococcus eurythermalis

Class: Cofactor biosynthesis. Proteins placed by automatic annotation (unreviewed entries).

Sub-pathway: thiamine diphosphate from thiamine phosphate
Step 1 of 1: thiamine-phosphate kinase (EC 2.7.4.16). Genes: thiL (TEU_07160, A0A097QUH0)
  thiamine phosphate + ATP = thiamine diphosphate + ADP [RHEA:15913]

Not placed at a step:
Member: tRNA uracil 4-sulfurtransferase (EC 2.8.1.4). Genes: thiI (TEU_11130, A0A097QWI1)
  [ThiI sulfur-carrier protein]-S-sulfanyl-L-cysteine + a uridine in tRNA + 2 reduced [2Fe-2S]-[ferredoxin] + ATP + H(+) = [ThiI sulfur-carrier protein]-L-cysteine + a 4-thiouridine in tRNA + 2 oxidized [2Fe-2S]-[ferredoxin] + AMP + diphosphate [RHEA:24176]
  [ThiS sulfur-carrier protein]-C-terminal Gly-Gly-AMP + S-sulfanyl-L-cysteinyl-[cysteine desulfurase] + AH2 = [ThiS sulfur-carrier protein]-C-terminal-Gly-aminoethanethioate + L-cysteinyl-[cysteine desulfurase] + A + AMP + 2 H(+) [RHEA:43340]
Member: phosphomethylpyrimidine synthase (EC 4.1.99.17). Genes: thiC (TEU_09510, A0A097QVQ1)
  5-amino-1-(5-phospho-beta-D-ribosyl)imidazole + S-adenosyl-L-methionine = 4-amino-2-methyl-5-(phosphooxymethyl)pyrimidine + CO + 5'-deoxyadenosine + formate + L-methionine + 3 H(+) [RHEA:24840]
Member: sulfide-dependent adenosine diphosphate thiazole synthase (EC 2.4.2.59). Genes: thi4 (TEU_09505, A0A097QVQ3)
  hydrogen sulfide + glycine + NAD(+) = ADP-5-ethyl-4-methylthiazole-2-carboxylate + nicotinamide + 3 H2O + H(+) [RHEA:55704]
